A KEGG organism pathway
Organism: Desulfomicrobium baculatum (Prokaryotes > Bacteria > Thermodesulfobacteriota > Desulfomicrobium)
The steps and any description are KEGG's general ones. This genome's genes are matched to them by orthology.

[Reaction sequence 1]
1) Pyruvate => (S)-2-Acetolactate. (S)-2-Acetolactate + CO2 <=> 2 Pyruvate (R00226, EC 2.2.1.6). Catalysed by acetolactate synthase I/II/III large subunit: Dbac_0408, Dbac_1631; acetolactate synthase I/III small subunit: Dbac_0409, Dbac_1630, Dbac_2685.
2) (S)-2-Acetolactate <=> 3-Hydroxy-3-methyl-2-oxobutanoic acid (R05071, EC 1.1.1.86). Catalysed by ketol-acid reductoisomerase: Dbac_0410.
3) 3-Hydroxy-3-methyl-2-oxobutanoic acid <=> (R)-2,3-Dihydroxy-3-methylbutanoate. (R)-2,3-Dihydroxy-3-methylbutanoate + NADP+ <=> 3-Hydroxy-3-methyl-2-oxobutanoic acid + NADPH + H+ (R04440, EC 1.1.1.86). Catalysed by ketol-acid reductoisomerase: Dbac_0410.
  Alternative to steps 2-3: (S)-2-Acetolactate => (R)-2,3-Dihydroxy-3-methylbutanoate. (R)-2,3-Dihydroxy-3-methylbutanoate + NADP+ <=> (S)-2-Acetolactate + NADPH + H+ (R04439, EC 1.1.1.86). Catalysed by ketol-acid reductoisomerase: Dbac_0410.
4) (R)-2,3-Dihydroxy-3-methylbutanoate => 3-Methyl-2-oxobutanoic acid. (R)-2,3-Dihydroxy-3-methylbutanoate <=> 3-Methyl-2-oxobutanoic acid + H2O (R04441, EC 4.2.1.9). Catalysed by dihydroxy-acid dehydratase: Dbac_3112.
5) 3-Methyl-2-oxobutanoic acid => L-Valine. L-Valine + 2-Oxoglutarate <=> 3-Methyl-2-oxobutanoic acid + L-Glutamate (R01214, EC 2.6.1.42). Catalysed by branched-chain amino acid aminotransferase: Dbac_0183, Dbac_0193, Dbac_1756.
6) New starting compound: 2-Oxobutanoate => (S)-2-Aceto-2-hydroxybutanoate. Pyruvate + 2-Oxobutanoate <=> (S)-2-Aceto-2-hydroxybutanoate + CO2 (R08648, EC 2.2.1.6). Catalysed by acetolactate synthase I/II/III large subunit: Dbac_0408, Dbac_1631; acetolactate synthase I/III small subunit: Dbac_0409, Dbac_1630, Dbac_2685.
7) (S)-2-Aceto-2-hydroxybutanoate <=> (R)-3-Hydroxy-3-methyl-2-oxopentanoate (R05069, EC 1.1.1.86). Catalysed by ketol-acid reductoisomerase: Dbac_0410.
8) (R)-3-Hydroxy-3-methyl-2-oxopentanoate <=> (R)-2,3-Dihydroxy-3-methylpentanoate. (R)-2,3-Dihydroxy-3-methylpentanoate + NADP+ <=> (R)-3-Hydroxy-3-methyl-2-oxopentanoate + NADPH + H+ (R05068, EC 1.1.1.86). Catalysed by ketol-acid reductoisomerase: Dbac_0410.
9) (R)-2,3-Dihydroxy-3-methylpentanoate => (S)-3-Methyl-2-oxopentanoic acid. (R)-2,3-Dihydroxy-3-methylpentanoate <=> (S)-3-Methyl-2-oxopentanoic acid + H2O (R05070, EC 4.2.1.9). Catalysed by dihydroxy-acid dehydratase: Dbac_3112.
10) (S)-3-Methyl-2-oxopentanoic acid => L-Isoleucine. L-Isoleucine + 2-Oxoglutarate <=> (S)-3-Methyl-2-oxopentanoic acid + L-Glutamate (R02199, EC 2.6.1.42). Catalysed by branched-chain amino acid aminotransferase: Dbac_0183, Dbac_0193, Dbac_1756.

[Reaction sequence 2]
1) 3-Methyl-2-oxobutanoic acid + Acetyl-CoA => alpha-Isopropylmalate. alpha-Isopropylmalate + CoA <=> Acetyl-CoA + 3-Methyl-2-oxobutanoic acid + H2O (R01213, EC 2.3.3.13). Catalysed by 2-isopropylmalate synthase: Dbac_1743, Dbac_2425.
2) alpha-Isopropylmalate <=> (2R,3S)-3-Isopropylmalate. alpha-Isopropylmalate <=> 2-Isopropylmaleate + H2O (R03968, EC 4.2.1.33). Catalysed by 3-isopropylmalate/(R)-2-methylmalate dehydratase large subunit: Dbac_1742; 3-isopropylmalate/(R)-2-methylmalate dehydratase small subunit: Dbac_1741. Then: (2R,3S)-3-Isopropylmalate <=> 2-Isopropylmaleate + H2O (R04001, EC 4.2.1.33). Catalysed by 3-isopropylmalate/(R)-2-methylmalate dehydratase large subunit: Dbac_1742; 3-isopropylmalate/(R)-2-methylmalate dehydratase small subunit: Dbac_1741.
3) (2R,3S)-3-Isopropylmalate => 4-Methyl-2-oxopentanoate. (2R,3S)-3-Isopropylmalate + NAD+ <=> (2S)-2-Isopropyl-3-oxosuccinate + NADH + H+ (R04426, EC 1.1.1.85). Catalysed by 3-isopropylmalate dehydrogenase: Dbac_1740. Then: 4-Methyl-2-oxopentanoate + CO2 <=> (2S)-2-Isopropyl-3-oxosuccinate (R01652). Non-enzymatic.

[Reaction sequence 3 (genes listed for only part of it)]
1) Pyruvate => (R)-2-Methylmalate. Reaction R07399. No gene is listed for this step.
2) (R)-2-Methylmalate => 2-Methylmaleate. (R)-2-Methylmalate <=> 2-Methylmaleate + H2O (R03896, EC 4.2.1.35). Catalysed by 3-isopropylmalate/(R)-2-methylmalate dehydratase large subunit: Dbac_1742; 3-isopropylmalate/(R)-2-methylmalate dehydratase small subunit: Dbac_1741.
3) 2-Methylmaleate => D-erythro-3-Methylmalate. 2-Methylmaleate + H2O <=> D-erythro-3-Methylmalate (R03898, EC 4.2.1.35). Catalysed by 3-isopropylmalate/(R)-2-methylmalate dehydratase large subunit: Dbac_1742; 3-isopropylmalate/(R)-2-methylmalate dehydratase small subunit: Dbac_1741.
4) D-erythro-3-Methylmalate => 2-Oxobutanoate. 2-Oxobutanoate + CO2 + NADH + H+ <=> D-erythro-3-Methylmalate + NAD+ (R00994, EC 1.1.1.85). Catalysed by 3-isopropylmalate dehydrogenase: Dbac_1740.

[Further reactions]
  3-Methyl-2-oxobutanoic acid <=> L-Valine. L-Valine + Pyruvate <=> 3-Methyl-2-oxobutanoic acid + L-Alanine (R01215, EC 2.6.1.66). Catalysed by alanine-synthesizing transaminase: Dbac_1384.
  L-Leucine <=> 4-Methyl-2-oxopentanoate. L-Leucine + 2-Oxoglutarate <=> 4-Methyl-2-oxopentanoate + L-Glutamate (R01090, EC 2.6.1.42). Catalysed by branched-chain amino acid aminotransferase: Dbac_0183, Dbac_0193, Dbac_1756.

[Compounds on the reference map, across all species]
Pyruvate; Acetyl-CoA; 2-Oxobutanoate; L-Leucine; 3-Methyl-2-oxobutanoic acid; L-Valine; L-Threonine; 4-Methyl-2-oxopentanoate; L-Isoleucine; (S)-3-Methyl-2-oxopentanoic acid; 2-Methylmaleate; alpha-Isopropylmalate; (R)-2-Methylmalate; 2-Isopropylmaleate; 3-Hydroxy-3-methyl-2-oxobutanoic acid; (2S)-2-Isopropyl-3-oxosuccinate; (R)-2,3-Dihydroxy-3-methylbutanoate; (2R,3S)-3-Isopropylmalate; (S)-2-Aceto-2-hydroxybutanoate; (R)-2,3-Dihydroxy-3-methylpentanoate; (S)-2-Acetolactate; D-erythro-3-Methylmalate; (R)-3-Hydroxy-3-methyl-2-oxopentanoate

This pathway is Valine, leucine and isoleucine biosynthesis - Desulfomicrobium baculatum.
KEGG pathway dba00290
Class: Metabolism > Amino acid metabolism

[Modules complete in this genome]
  Valine/isoleucine biosynthesis, pyruvate => valine / 2-oxobutanoate => isoleucine (M00019)
  Leucine biosynthesis, 2-oxoisovalerate => 2-oxoisocaproate (M00432)

[Related pathways]
  Glycine, serine and threonine metabolism; Valine, leucine and isoleucine degradation; Pyruvate metabolism
